# Secondary metabolism > phenolics > flavonoid biosynthesis > dihydroflavonols > flavanone 3-hydroxylase

Organism: Setaria italica
Source: MapMan bin assignment (PLAZA 5.0)

Genes assigned to this bin (1):
- Seita.3G026900

Identifier: 9.2.2.5.3
Parent bin: Secondary metabolism > phenolics > flavonoid biosynthesis > dihydroflavonols
